Nucleotide-sugar metabolism in Fructobacillus ficulneus

Class: Carbohydrate metabolism. Proteins placed by automatic annotation (unreviewed entries).

Member: UTP--glucose-1-phosphate uridylyltransferase (EC 2.7.7.9). Genes: galU (FFIC_280270, A0A0K8MHW0)
  alpha-D-glucose 1-phosphate + UTP + H(+) = UDP-alpha-D-glucose + diphosphate [RHEA:19889]
